A KEGG organism pathway
Organism: Jeotgalibacillus malaysiensis (Prokaryotes > Bacteria > Bacilli > Jeotgalibacillus)
Projected from a reference pathway through KEGG orthologs, so not all of it need apply to this organism.

Reaction sequence 1 (genes listed for only part of it)
(1) Pyruvate => (R)-2-Methylmalate. Reaction R07399. No gene is listed for this step.
(2) (R)-2-Methylmalate <=> 2-Methylmaleate. (R)-2-Methylmalate <=> 2-Methylmaleate + H2O (R03896, EC 4.2.1.35). Catalysed by 3-isopropylmalate/(R)-2-methylmalate dehydratase large subunit: JMA_15420; 3-isopropylmalate/(R)-2-methylmalate dehydratase small subunit: JMA_15430.
(3) 2-Methylmaleate <=> D-erythro-3-Methylmalate. 2-Methylmaleate + H2O <=> D-erythro-3-Methylmalate (R03898, EC 4.2.1.35). Catalysed by 3-isopropylmalate/(R)-2-methylmalate dehydratase large subunit: JMA_15420; 3-isopropylmalate/(R)-2-methylmalate dehydratase small subunit: JMA_15430.
(4) D-erythro-3-Methylmalate <=> 2-Oxobutanoate. 2-Oxobutanoate + CO2 + NADH + H+ <=> D-erythro-3-Methylmalate + NAD+ (R00994, EC 1.1.1.85). Catalysed by 3-isopropylmalate dehydrogenase: JMA_15410.

Further reactions
  Pyruvate => (S)-2-Acetolactate. (S)-2-Acetolactate + CO2 <=> 2 Pyruvate (R00226, EC 2.2.1.6). Catalysed by acetolactate synthase I/II/III large subunit: JMA_15370; acetolactate synthase I/III small subunit: JMA_15380.
  Itaconate <=> Itaconyl-CoA. ATP + Itaconate + CoA <=> ADP + Orthophosphate + Itaconyl-CoA (R02404, EC 6.2.1.5). Catalysed by succinyl-CoA synthetase alpha subunit: JMA_16670; succinyl-CoA synthetase beta subunit: JMA_16660.

This pathway is C5-Branched dibasic acid metabolism - Jeotgalibacillus malaysiensis.
KEGG pathway jeo00660
Class: Metabolism > Carbohydrate metabolism
